Transport in Photobacterium phosphoreum (part 2 of 2)
Subsystem of Photobacterium_phosphoreum_S20_bc16_testmultiplegenomes (TheMEMOLab/SalmonMicrobialGenomeAtlas_SMGA), a genome-scale metabolic model of Photobacterium phosphoreum. It holds 147 reactions and 223 genes.
The model file names no subsystems; reactions are grouped by the subsystem or pathway that their identifiers have in BiGG, VMH, KEGG or MetaCyc, so a group may be only a fragment of its pathway.

72. D galactose transport in via proton symport
   D-Galactose [extracellular space] + H+ [extracellular space] <-> H+ [cytosol] + D-Galactose [cytosol]
   Genes: Photobacterium_phosphoreum_S20_bc16__testmultiplegenomes.RAST.CDS.3783

73. TRANS RXNBWI 115531ce
   Glycerol 3-phosphate [extracellular space] + H+ [extracellular space] <-> H+ [cytosol] + Glycerol 3-phosphate [cytosol]
   Genes: Photobacterium_phosphoreum_S20_bc16__testmultiplegenomes.RAST.CDS.1891

74. TRANS RXNBWI 115637cemaizeexpGLY, EC 2.A.3.1.-
   Glycine [extracellular space] + H+ [extracellular space] <-> H+ [cytosol] + Glycine [cytosol]
   Genes: unknown gene

75. L lactate reversible transport via proton symport
   H+ [extracellular space] + L-Lactate [extracellular space] <-> H+ [cytosol] + L-Lactate [cytosol]
   Genes: Photobacterium_phosphoreum_S20_bc16__testmultiplegenomes.RAST.CDS.628

76. ATP phosphohydrolase disaccharide importing, EC 3.6.3.18
   ATP [cytosol] + H2O [cytosol] + Maltotriose [extracellular space] -> H+ [cytosol] + ADP [cytosol] + Phosphate [cytosol] + Maltotriose [cytosol]
   Genes: Photobacterium_phosphoreum_S20_bc16__testmultiplegenomes.RAST.CDS.2954

77. L methionine S oxide transport via ABC system
   ATP [cytosol] + H2O [cytosol] + L-Methionine Sulfoxide [extracellular space] -> H+ [cytosol] + ADP [cytosol] + Phosphate [cytosol] + L-Methionine Sulfoxide [cytosol]
   Genes: Photobacterium_phosphoreum_S20_bc16__testmultiplegenomes.RAST.CDS.2393 and Photobacterium_phosphoreum_S20_bc16__testmultiplegenomes.RAST.CDS.2392

78. L methionine R oxide transport via ABC system
   ATP [cytosol] + H2O [cytosol] + L-methionine-R-sulfoxide [extracellular space] -> H+ [cytosol] + ADP [cytosol] + Phosphate [cytosol] + L-methionine-R-sulfoxide [cytosol]
   Genes: Photobacterium_phosphoreum_S20_bc16__testmultiplegenomes.RAST.CDS.2393 and Photobacterium_phosphoreum_S20_bc16__testmultiplegenomes.RAST.CDS.2392

79. manganese transport in via proton symport, EC 2.A.55.-.-
   H+ [extracellular space] + Manganese [extracellular space] -> H+ [cytosol] + Manganese [cytosol]
   Genes: Photobacterium_phosphoreum_S20_bc16__testmultiplegenomes.RAST.CDS.3177

80. riboflavin transport in via proton symport
   H+ [extracellular space] + Riboflavin [extracellular space] <-> H+ [cytosol] + Riboflavin [cytosol]
   Genes: unknown gene

81. Transport of succinate extracellular, EC 2.A.56.-.-
   H+ [extracellular space] + Succinate [extracellular space] <-> H+ [cytosol] + Succinate [cytosol]
   Genes: Photobacterium_phosphoreum_S20_bc16__testmultiplegenomes.RAST.CDS.704 or Photobacterium_phosphoreum_S20_bc16__testmultiplegenomes.RAST.CDS.2765 or Photobacterium_phosphoreum_S20_bc16__testmultiplegenomes.RAST.CDS.1580

82. TRANS RXNBWI 115637cemaizeexpTRP, EC 2.A.3.1.-
   H+ [extracellular space] + L-Tryptophan [extracellular space] <-> H+ [cytosol] + L-Tryptophan [cytosol]
   Genes: Photobacterium_phosphoreum_S20_bc16__testmultiplegenomes.RAST.CDS.2386

83. TRANS RXNBWI 115637cemaizeexpVAL
   H+ [extracellular space] + L-Valine [extracellular space] <-> H+ [cytosol] + L-Valine [cytosol]
   Genes: unknown gene

84. Transport of putrescine extracellular
   H+ [extracellular space] + Putrescine [extracellular space] -> H+ [cytosol] + Putrescine [cytosol]
   Genes: Photobacterium_phosphoreum_S20_bc16__testmultiplegenomes.RAST.CDS.1858 or Photobacterium_phosphoreum_S20_bc16__testmultiplegenomes.RAST.CDS.757 or Photobacterium_phosphoreum_S20_bc16__testmultiplegenomes.RAST.CDS.1861 or Photobacterium_phosphoreum_S20_bc16__testmultiplegenomes.RAST.CDS.1864

85. Adenosylcobalamin transport via ABC system periplasm, EC 3.6.3.33
   ATP [cytosol] + H2O [cytosol] + Adenosylcobalamin [extracellular space] -> H+ [cytosol] + ADP [cytosol] + Phosphate [cytosol] + Adenosylcobalamin [cytosol]
   Genes: Photobacterium_phosphoreum_S20_bc16__testmultiplegenomes.RAST.CDS.559 or Photobacterium_phosphoreum_S20_bc16__testmultiplegenomes.RAST.CDS.1368 or Photobacterium_phosphoreum_S20_bc16__testmultiplegenomes.RAST.CDS.558

86. D alanyl D alanine DalaDala transport via ABC system periplasm, EC 3.6.3.23
   ATP [cytosol] + H2O [cytosol] + D-Alanyl-D-alanine [extracellular space] -> H+ [cytosol] + ADP [cytosol] + Phosphate [cytosol] + D-Alanyl-D-alanine [cytosol]
   Genes: Photobacterium_phosphoreum_S20_bc16__testmultiplegenomes.RAST.CDS.1829 or Photobacterium_phosphoreum_S20_bc16__testmultiplegenomes.RAST.CDS.1827 or Photobacterium_phosphoreum_S20_bc16__testmultiplegenomes.RAST.CDS.1826

87. ABC 5 RXNcp, EC 3.6.3.33
   ATP [cytosol] + H2O [cytosol] + Cob(I)alamin [extracellular space] -> H+ [cytosol] + ADP [cytosol] + Phosphate [cytosol] + Cob(I)alamin [cytosol]
   Genes: Photobacterium_phosphoreum_S20_bc16__testmultiplegenomes.RAST.CDS.1640 or Photobacterium_phosphoreum_S20_bc16__testmultiplegenomes.RAST.CDS.1368 or Photobacterium_phosphoreum_S20_bc16__testmultiplegenomes.RAST.CDS.559 or Photobacterium_phosphoreum_S20_bc16__testmultiplegenomes.RAST.CDS.558

88. TRANS RXN 99cp
   Choline [extracellular space] + H+ [extracellular space] <-> H+ [cytosol] + Choline [cytosol]
   Genes: Photobacterium_phosphoreum_S20_bc16__testmultiplegenomes.RAST.CDS.2839 or (Photobacterium_phosphoreum_S20_bc16__testmultiplegenomes.RAST.CDS.3896 or Photobacterium_phosphoreum_S20_bc16__testmultiplegenomes.RAST.CDS.3680 or Photobacterium_phosphoreum_S20_bc16__testmultiplegenomes.RAST.CDS.3996 or Photobacterium_phosphoreum_S20_bc16__testmultiplegenomes.RAST.CDS.172)

89. Chlorideproton antiport
   H+ [cytosol] + 2 Chloride [extracellular space] <-> H+ [extracellular space] + 2 Chloride [cytosol]
   Genes: Photobacterium_phosphoreum_S20_bc16__testmultiplegenomes.RAST.CDS.1373

90. cobalt Co plus 2 transport via diffusion extracellular to periplasm
   Co2+ [cytosol] <-> Co2+ [extracellular space]
   Genes: Photobacterium_phosphoreum_S20_bc16__testmultiplegenomes.RAST.CDS.394 or Photobacterium_phosphoreum_S20_bc16__testmultiplegenomes.RAST.CDS.4149

91. L carnitine outward transport H plus antiport
   L-Carnitine [extracellular space] + H+ [extracellular space] <-> H+ [cytosol] + L-Carnitine [cytosol]
   Genes: Photobacterium_phosphoreum_S20_bc16__testmultiplegenomes.RAST.CDS.3680 or Photobacterium_phosphoreum_S20_bc16__testmultiplegenomes.RAST.CDS.3896 or Photobacterium_phosphoreum_S20_bc16__testmultiplegenomes.RAST.CDS.172 or Photobacterium_phosphoreum_S20_bc16__testmultiplegenomes.RAST.CDS.3996

92. iron II transport via diffusion extracellular to periplasm
   Fe2+ [cytosol] <-> Fe2+ [extracellular space]
   Genes: Photobacterium_phosphoreum_S20_bc16__testmultiplegenomes.RAST.CDS.3844 or Photobacterium_phosphoreum_S20_bc16__testmultiplegenomes.RAST.CDS.873

93. hydrogen transport via diffusion extracellular to periplasm
   Hydrogen [cytosol] <-> Hydrogen [extracellular space]
   Genes: unknown gene

94. Mercury Hg plus 2 ABC transporter periplasm
   ATP [cytosol] + H2O [cytosol] + Mercury charged 2 [cytosol] -> H+ [cytosol] + ADP [cytosol] + Phosphate [cytosol] + Mercury charged 2 [extracellular space]
   Genes: Photobacterium_phosphoreum_S20_bc16__testmultiplegenomes.RAST.CDS.2468 or Photobacterium_phosphoreum_S20_bc16__testmultiplegenomes.RAST.CDS.2469 or Photobacterium_phosphoreum_S20_bc16__testmultiplegenomes.RAST.CDS.2809

95. hydrogenase ubiquinone 8 2 protons periplasm, EC 1.18.99.1
   2 H+ [cytosol] + Hydrogen [cytosol] + Ubiquinone-8 [cytosol] -> 2 H+ [extracellular space] + Ubiquinol-8 [cytosol]
   Genes: Photobacterium_phosphoreum_S20_bc16__testmultiplegenomes.RAST.CDS.4085 and (Photobacterium_phosphoreum_S20_bc16__testmultiplegenomes.RAST.CDS.969 or Photobacterium_phosphoreum_S20_bc16__testmultiplegenomes.RAST.CDS.816) and Photobacterium_phosphoreum_S20_bc16__testmultiplegenomes.RAST.CDS.4082 and Photobacterium_phosphoreum_S20_bc16__testmultiplegenomes.RAST.CDS.4083 and Photobacterium_phosphoreum_S20_bc16__testmultiplegenomes.RAST.CDS.4084

96. maltohexaose transport via ABC system periplasm
   ATP [cytosol] + H2O [cytosol] + Maltohexaose [extracellular space] -> H+ [cytosol] + ADP [cytosol] + Phosphate [cytosol] + Maltohexaose [cytosol]
   Genes: Photobacterium_phosphoreum_S20_bc16__testmultiplegenomes.RAST.CDS.2954

97. NMN permease periplasm
   NMN [extracellular space] <-> NMN [cytosol]
   Genes: Photobacterium_phosphoreum_S20_bc16__testmultiplegenomes.RAST.CDS.3476

98. Nitrate reductase Ubiquinol 8 periplasm, EC 1.7.99.4
   2 H+ [cytosol] + Nitrate [cytosol] + Ubiquinol-8 [cytosol] -> H2O [cytosol] + 2 H+ [extracellular space] + Nitrite [cytosol] + Ubiquinone-8 [cytosol]
   Genes: (Photobacterium_phosphoreum_S20_bc16__testmultiplegenomes.RAST.CDS.1090 and Photobacterium_phosphoreum_S20_bc16__testmultiplegenomes.RAST.CDS.1089) or Photobacterium_phosphoreum_S20_bc16__testmultiplegenomes.RAST.CDS.935

99. Nitrate reductase Menaquinol 8 periplasm
   2 H+ [cytosol] + Nitrate [cytosol] + Menaquinol 8 [cytosol] -> H2O [cytosol] + 2 H+ [extracellular space] + Nitrite [cytosol] + Menaquinone 8 [cytosol]
   Genes: Photobacterium_phosphoreum_S20_bc16__testmultiplegenomes.RAST.CDS.935 or (Photobacterium_phosphoreum_S20_bc16__testmultiplegenomes.RAST.CDS.932 or Photobacterium_phosphoreum_S20_bc16__testmultiplegenomes.RAST.CDS.3006)

100. 3 phenylpropionate transport via proton symport reversible periplasm
   H+ [extracellular space] + Phenylpropanoate [extracellular space] <-> H+ [cytosol] + Phenylpropanoate [cytosol]
   Genes: Photobacterium_phosphoreum_S20_bc16__testmultiplegenomes.RAST.CDS.1584 or Photobacterium_phosphoreum_S20_bc16__testmultiplegenomes.RAST.CDS.7

101. NADP transhydrogenase periplasm, EC 1.6.1.1
   2 H+ [extracellular space] + NADH [cytosol] + NADP+ [cytosol] -> 2 H+ [cytosol] + NAD+ [cytosol] + NADPH [cytosol]
   Genes: Photobacterium_phosphoreum_S20_bc16__testmultiplegenomes.RAST.CDS.3154 or Photobacterium_phosphoreum_S20_bc16__testmultiplegenomes.RAST.CDS.3155 or Photobacterium_phosphoreum_S20_bc16__testmultiplegenomes.RAST.CDS.3154 or Photobacterium_phosphoreum_S20_bc16__testmultiplegenomes.RAST.CDS.1644

102. TRANS RXNBWI 115637cemaizeexpMET
   H+ [extracellular space] + L-Methionine [extracellular space] -> H+ [cytosol] + L-Methionine [cytosol]
   Genes: unknown gene

103. TRANS RXNBWI 115637cemaizeexpGLN
   L-Glutamine [extracellular space] + H+ [extracellular space] <-> H+ [cytosol] + L-Glutamine [cytosol]
   Genes: unknown gene

104. TRANS RXNBWI 115637cemaizeexpCYS
   L-Cysteine [extracellular space] + H+ [extracellular space] <-> H+ [cytosol] + L-Cysteine [cytosol]
   Genes: unknown gene

105. Biotin uptake
   Biotin [extracellular space] + H+ [extracellular space] <-> H+ [cytosol] + Biotin [cytosol]
   Genes: unknown gene

106. S adenosylmethionine permease SAM3
   S-Adenosyl-L-methionine [extracellular space] + H+ [extracellular space] <-> H+ [cytosol] + S-Adenosyl-L-methionine [cytosol]
   Genes: unknown gene

107. cytochrome c oxidase H plus e 2, EC 1.9.3.1
   6 H+ [cytosol] + 0.5 O2 [cytosol] + 2 Ferrocytochrome c-553 [cytosol] -> H2O [cytosol] + 4 H+ [extracellular space] + 2 Ferricytochrome c-553 [cytosol]
   Genes: Photobacterium_phosphoreum_S20_bc16__testmultiplegenomes.RAST.CDS.1902 and Photobacterium_phosphoreum_S20_bc16__testmultiplegenomes.RAST.CDS.1900 and Photobacterium_phosphoreum_S20_bc16__testmultiplegenomes.RAST.CDS.1899

108. NADH dehydrogenase ubiquinone 8 35 protons, EC 1.6.5.3
   4.5 H+ [cytosol] + NADH [cytosol] + Ubiquinone-8 [cytosol] -> 3.5 H+ [extracellular space] + NAD+ [cytosol] + Ubiquinol-8 [cytosol]
   Genes: Photobacterium_phosphoreum_S20_bc16__testmultiplegenomes.RAST.CDS.3514 and Photobacterium_phosphoreum_S20_bc16__testmultiplegenomes.RAST.CDS.3515 and Photobacterium_phosphoreum_S20_bc16__testmultiplegenomes.RAST.CDS.3510 and Photobacterium_phosphoreum_S20_bc16__testmultiplegenomes.RAST.CDS.3505 and Photobacterium_phosphoreum_S20_bc16__testmultiplegenomes.RAST.CDS.3509 and Photobacterium_phosphoreum_S20_bc16__testmultiplegenomes.RAST.CDS.3513 and Photobacterium_phosphoreum_S20_bc16__testmultiplegenomes.RAST.CDS.3512 and Photobacterium_phosphoreum_S20_bc16__testmultiplegenomes.RAST.CDS.3506 and Photobacterium_phosphoreum_S20_bc16__testmultiplegenomes.RAST.CDS.3516 and Photobacterium_phosphoreum_S20_bc16__testmultiplegenomes.RAST.CDS.3511 and Photobacterium_phosphoreum_S20_bc16__testmultiplegenomes.RAST.CDS.3515 and Photobacterium_phosphoreum_S20_bc16__testmultiplegenomes.RAST.CDS.3508 and Photobacterium_phosphoreum_S20_bc16__testmultiplegenomes.RAST.CDS.3507 and Photobacterium_phosphoreum_S20_bc16__testmultiplegenomes.RAST.CDS.3517

109. L asparate transport via proton symport 3 H
   L-Aspartate [extracellular space] + 3 H+ [extracellular space] -> 3 H+ [cytosol] + L-Aspartate [cytosol]
   Genes: Photobacterium_phosphoreum_S20_bc16__testmultiplegenomes.RAST.CDS.2765 or Photobacterium_phosphoreum_S20_bc16__testmultiplegenomes.RAST.CDS.1580

110. Succintate transport via proton symport 3 H
   3 H+ [extracellular space] + Succinate [extracellular space] -> 3 H+ [cytosol] + Succinate [cytosol]
   Genes: Photobacterium_phosphoreum_S20_bc16__testmultiplegenomes.RAST.CDS.2765 or Photobacterium_phosphoreum_S20_bc16__testmultiplegenomes.RAST.CDS.1580

111. Octadecanoate transport via proton symport
   H+ [extracellular space] + Octadecanoate (n-C18:0) [extracellular space] <-> H+ [cytosol] + Octadecanoate (n-C18:0) [cytosol]
   Genes: Photobacterium_phosphoreum_S20_bc16__testmultiplegenomes.RAST.CDS.984 or Photobacterium_phosphoreum_S20_bc16__testmultiplegenomes.RAST.CDS.61 or Photobacterium_phosphoreum_S20_bc16__testmultiplegenomes.RAST.CDS.983 or Photobacterium_phosphoreum_S20_bc16__testmultiplegenomes.RAST.CDS.2694

112. Hexadecanoate transport via proton symport
   H+ [extracellular space] + Hexadecanoate (n-C16:0) [extracellular space] <-> H+ [cytosol] + Hexadecanoate (n-C16:0) [cytosol]
   Genes: Photobacterium_phosphoreum_S20_bc16__testmultiplegenomes.RAST.CDS.2694 or Photobacterium_phosphoreum_S20_bc16__testmultiplegenomes.RAST.CDS.983 or Photobacterium_phosphoreum_S20_bc16__testmultiplegenomes.RAST.CDS.61 or Photobacterium_phosphoreum_S20_bc16__testmultiplegenomes.RAST.CDS.984

113. Tetradecanoate transport via proton symport
   H+ [extracellular space] + Tetradecanoate (n-C14:0) [extracellular space] <-> H+ [cytosol] + Tetradecanoate (n-C14:0) [cytosol]
   Genes: Photobacterium_phosphoreum_S20_bc16__testmultiplegenomes.RAST.CDS.983 or Photobacterium_phosphoreum_S20_bc16__testmultiplegenomes.RAST.CDS.2694 or Photobacterium_phosphoreum_S20_bc16__testmultiplegenomes.RAST.CDS.61 or Photobacterium_phosphoreum_S20_bc16__testmultiplegenomes.RAST.CDS.984

114. Fucose 1 phosphate transport via phosphate antiport
   2 Phosphate [cytosol] + L-Fucose 1-phosphate [extracellular space] <-> 2 Phosphate [extracellular space] + L-Fucose 1-phosphate [cytosol]
   Genes: Photobacterium_phosphoreum_S20_bc16__testmultiplegenomes.RAST.CDS.3837

115. Lead Pb plus 2 ABC transporter
   ATP [cytosol] + H2O [cytosol] + Pb [cytosol] -> H+ [cytosol] + ADP [cytosol] + Phosphate [cytosol] + Pb [extracellular space]
   Genes: Photobacterium_phosphoreum_S20_bc16__testmultiplegenomes.RAST.CDS.2809 or Photobacterium_phosphoreum_S20_bc16__testmultiplegenomes.RAST.CDS.2469 or Photobacterium_phosphoreum_S20_bc16__testmultiplegenomes.RAST.CDS.2468

116. Methane Transport
   Methane [extracellular space] <-> Methane [cytosol]
   Genes: unknown gene

117. Methanol diffusion
   Methanol [extracellular space] <-> Methanol [cytosol]
   Genes: unknown gene

118. phosphate ABC transporter permease protein
   H+ [cytosol] + Diphosphate [cytosol] -> H+ [extracellular space] + Diphosphate [extracellular space]
   Genes: Photobacterium_phosphoreum_S20_bc16__testmultiplegenomes.RAST.CDS.1443

119. Pyridoxal transport
   Pyridoxal [extracellular space] <-> Pyridoxal [cytosol]
   Genes: unknown gene

120. Gly Cys ABC transporters, EC 3.A.1.5.-
   ATP [cytosol] + H2O [cytosol] + glycys [extracellular space] -> H+ [cytosol] + ADP [cytosol] + Phosphate [cytosol] + glycys [cytosol]
   Genes: Photobacterium_phosphoreum_S20_bc16__testmultiplegenomes.RAST.CDS.2723 or Photobacterium_phosphoreum_S20_bc16__testmultiplegenomes.RAST.CDS.2724

121. Nitrate reductase cytochrome c type 2 protons translocated
   3 H+ [extracellular space] + Nitrate [cytosol] + cytcr [cytosol] -> H2O [cytosol] + Nitrite [cytosol] + cytcox [cytosol]
   Genes: (Photobacterium_phosphoreum_S20_bc16__testmultiplegenomes.RAST.CDS.931 or Photobacterium_phosphoreum_S20_bc16__testmultiplegenomes.RAST.CDS.3005) or Photobacterium_phosphoreum_S20_bc16__testmultiplegenomes.RAST.CDS.1089 or Photobacterium_phosphoreum_S20_bc16__testmultiplegenomes.RAST.CDS.1090 or Photobacterium_phosphoreum_S20_bc16__testmultiplegenomes.RAST.CDS.1091 or Photobacterium_phosphoreum_S20_bc16__testmultiplegenomes.RAST.CDS.935 or (Photobacterium_phosphoreum_S20_bc16__testmultiplegenomes.RAST.CDS.3006 or Photobacterium_phosphoreum_S20_bc16__testmultiplegenomes.RAST.CDS.932)

122. ATP phosphohydrolase disaccharide importing, EC 3.6.3.18
   ATP [cytosol] + H2O [cytosol] + N,N'-diacetylchitobiose [extracellular space] -> H+ [cytosol] + ADP [cytosol] + Phosphate [cytosol] + N,N'-diacetylchitobiose [cytosol]
   Genes: Photobacterium_phosphoreum_S20_bc16__testmultiplegenomes.RAST.CDS.1384 or (Photobacterium_phosphoreum_S20_bc16__testmultiplegenomes.RAST.CDS.1380 or Photobacterium_phosphoreum_S20_bc16__testmultiplegenomes.RAST.CDS.1379 or Photobacterium_phosphoreum_S20_bc16__testmultiplegenomes.RAST.CDS.3908 or Photobacterium_phosphoreum_S20_bc16__testmultiplegenomes.RAST.CDS.4321) or (Photobacterium_phosphoreum_S20_bc16__testmultiplegenomes.RAST.CDS.1381 or Photobacterium_phosphoreum_S20_bc16__testmultiplegenomes.RAST.CDS.3907) or Photobacterium_phosphoreum_S20_bc16__testmultiplegenomes.RAST.CDS.1383 or (Photobacterium_phosphoreum_S20_bc16__testmultiplegenomes.RAST.CDS.1382 or Photobacterium_phosphoreum_S20_bc16__testmultiplegenomes.RAST.CDS.3906)

123. 2 Aminoethylphosphonate transport via ABC system
   ATP [cytosol] + H2O [cytosol] + 2 Aminoethyl phosphonate [extracellular space] -> H+ [cytosol] + ADP [cytosol] + Phosphate [cytosol] + 2 Aminoethyl phosphonate [cytosol]
   Genes: Photobacterium_phosphoreum_S20_bc16__testmultiplegenomes.RAST.CDS.404

124. nonpolar amino acid transporting ATPase, EC 3.6.3.22
   ATP [cytosol] + H2O [cytosol] + L-Proline [extracellular space] -> H+ [cytosol] + ADP [cytosol] + Phosphate [cytosol] + L-Proline [cytosol]
   Genes: Photobacterium_phosphoreum_S20_bc16__testmultiplegenomes.RAST.CDS.3621 or Photobacterium_phosphoreum_S20_bc16__testmultiplegenomes.RAST.CDS.3622 or Photobacterium_phosphoreum_S20_bc16__testmultiplegenomes.RAST.CDS.3623

125. Na plus Proline L symporter
   Sodium [extracellular space] + L-Proline [extracellular space] <-> L-Proline [cytosol] + Sodium [cytosol]
   Genes: Photobacterium_phosphoreum_S20_bc16__testmultiplegenomes.RAST.CDS.4016 or Photobacterium_phosphoreum_S20_bc16__testmultiplegenomes.RAST.CDS.3832

126. TRANS RXNBWI 115637cemaizeexpPRO
   H+ [cytosol] + L-Proline [cytosol] -> H+ [extracellular space] + L-Proline [extracellular space]
   Genes: unknown gene

127. spermidine transport via ABC system, EC 3.6.3.31
   ATP [cytosol] + H2O [cytosol] + Spermidine [extracellular space] -> H+ [cytosol] + ADP [cytosol] + Phosphate [cytosol] + Spermidine [cytosol]
   Genes: Photobacterium_phosphoreum_S20_bc16__testmultiplegenomes.RAST.CDS.345 or (Photobacterium_phosphoreum_S20_bc16__testmultiplegenomes.RAST.CDS.346 or Photobacterium_phosphoreum_S20_bc16__testmultiplegenomes.RAST.CDS.4133 or Photobacterium_phosphoreum_S20_bc16__testmultiplegenomes.RAST.CDS.3761) or Photobacterium_phosphoreum_S20_bc16__testmultiplegenomes.RAST.CDS.343 or Photobacterium_phosphoreum_S20_bc16__testmultiplegenomes.RAST.CDS.344

128. spermidine transport in via proton antiport
   H+ [extracellular space] + Spermidine [cytosol] <-> H+ [cytosol] + Spermidine [extracellular space]
   Genes: unknown gene

129. TRANS RXN 187ce, EC 1.A.1.-.-
   Potassium [cytosol] -> Potassium [extracellular space]
   Genes: Photobacterium_phosphoreum_S20_bc16__testmultiplegenomes.RAST.CDS.2938

130. TRANS RXN 3ce, EC 2.A.37.-.-
   H+ [extracellular space] + Potassium [extracellular space] <-> H+ [cytosol] + Potassium [cytosol]
   Genes: Photobacterium_phosphoreum_S20_bc16__testmultiplegenomes.RAST.CDS.1746 or Photobacterium_phosphoreum_S20_bc16__testmultiplegenomes.RAST.CDS.3793 or (Photobacterium_phosphoreum_S20_bc16__testmultiplegenomes.RAST.CDS.1747 or Photobacterium_phosphoreum_S20_bc16__testmultiplegenomes.RAST.CDS.1813)

131. TRANS RXNBWI 115525cemaizeexpK plus, EC 2.A.37.-.-
   H+ [extracellular space] + Potassium [cytosol] -> H+ [cytosol] + Potassium [extracellular space]
   Genes: Photobacterium_phosphoreum_S20_bc16__testmultiplegenomes.RAST.CDS.2027

132. Na plus malate symporter
   L-Malate [extracellular space] + Sodium [extracellular space] <-> L-Malate [cytosol] + Sodium [cytosol]
   Genes: Photobacterium_phosphoreum_S20_bc16__testmultiplegenomes.RAST.CDS.3089

133. Maltose permease MAL31, EC 2.A.56.-.-
   H+ [cytosol] + L-Malate [cytosol] -> H+ [extracellular space] + L-Malate [extracellular space]
   Genes: Photobacterium_phosphoreum_S20_bc16__testmultiplegenomes.RAST.CDS.2765 or Photobacterium_phosphoreum_S20_bc16__testmultiplegenomes.RAST.CDS.3089 or Photobacterium_phosphoreum_S20_bc16__testmultiplegenomes.RAST.CDS.1580

134. TRANS RXNBWI 115637cemaizeexpGLT
   H+ [cytosol] + L-Glutamate [cytosol] -> L-Glutamate [extracellular space] + H+ [extracellular space]
   Genes: Photobacterium_phosphoreum_S20_bc16__testmultiplegenomes.RAST.CDS.2971 or Photobacterium_phosphoreum_S20_bc16__testmultiplegenomes.RAST.CDS.781 or Photobacterium_phosphoreum_S20_bc16__testmultiplegenomes.RAST.CDS.2756

135. Na plus glutamate symport
   L-Glutamate [extracellular space] + Sodium [extracellular space] <-> L-Glutamate [cytosol] + Sodium [cytosol]
   Genes: Photobacterium_phosphoreum_S20_bc16__testmultiplegenomes.RAST.CDS.781 or Photobacterium_phosphoreum_S20_bc16__testmultiplegenomes.RAST.CDS.2971 or Photobacterium_phosphoreum_S20_bc16__testmultiplegenomes.RAST.CDS.2756 or Photobacterium_phosphoreum_S20_bc16__testmultiplegenomes.RAST.CDS.3044

136. TRANS RXN 261cp
   L-Glutamate [extracellular space] + 4-Aminobutanoate [cytosol] <-> 4-Aminobutanoate [extracellular space] + L-Glutamate [cytosol]
   Genes: Photobacterium_phosphoreum_S20_bc16__testmultiplegenomes.RAST.CDS.3447 or Photobacterium_phosphoreum_S20_bc16__testmultiplegenomes.RAST.CDS.2324

137. L lysine transport out via proton antiport reversible
   H+ [extracellular space] + L-Lysine [cytosol] <-> H+ [cytosol] + L-Lysine [extracellular space]
   Genes: Photobacterium_phosphoreum_S20_bc16__testmultiplegenomes.RAST.CDS.2464

138. LysineCadaverine antiporter periplasm
   H+ [extracellular space] + L-Lysine [extracellular space] + 1,5-Diaminopentane [cytosol] <-> H+ [cytosol] + 1,5-Diaminopentane [extracellular space] + L-Lysine [cytosol]
   Genes: Photobacterium_phosphoreum_S20_bc16__testmultiplegenomes.RAST.CDS.1395

139. Pantothenate reversible transport via proton symport
   H+ [cytosol] + pnto_R [cytosol] -> H+ [extracellular space] + pnto_R [extracellular space]
   Genes: unknown gene

140. TRANS RXN 117cp
   Sodium [extracellular space] + pnto_R [extracellular space] <-> pnto_R [cytosol] + Sodium [cytosol]
   Genes: Photobacterium_phosphoreum_S20_bc16__testmultiplegenomes.RAST.CDS.1593 or Photobacterium_phosphoreum_S20_bc16__testmultiplegenomes.RAST.CDS.3866

141. Copper transporting ATPase, EC 3.6.3.-, 3.6.3.4, 3.A.3.-.-
   ATP [cytosol] + H2O [cytosol] + Copper [cytosol] -> H+ [cytosol] + ADP [cytosol] + Phosphate [cytosol] + Copper [extracellular space]
   Genes: Photobacterium_phosphoreum_S20_bc16__testmultiplegenomes.RAST.CDS.2468 or Photobacterium_phosphoreum_S20_bc16__testmultiplegenomes.RAST.CDS.2469 or Photobacterium_phosphoreum_S20_bc16__testmultiplegenomes.RAST.CDS.324 or Photobacterium_phosphoreum_S20_bc16__testmultiplegenomes.RAST.CDS.2809

142. Copper transport via ABC system
   ATP [cytosol] + H2O [cytosol] + Copper [extracellular space] -> H+ [cytosol] + ADP [cytosol] + Phosphate [cytosol] + Copper [cytosol]
   Genes: Photobacterium_phosphoreum_S20_bc16__testmultiplegenomes.RAST.CDS.324 or Photobacterium_phosphoreum_S20_bc16__testmultiplegenomes.RAST.CDS.2809 or Photobacterium_phosphoreum_S20_bc16__testmultiplegenomes.RAST.CDS.2468 or Photobacterium_phosphoreum_S20_bc16__testmultiplegenomes.RAST.CDS.2469

143. formate transport in via proton symport
   Formate [extracellular space] + H+ [extracellular space] <-> H+ [cytosol] + Formate [cytosol]
   Genes: Photobacterium_phosphoreum_S20_bc16__testmultiplegenomes.RAST.CDS.2505

144. formate dehydrogenase quinone 8 2 protons, EC 1.2.2.1
   3 H+ [cytosol] + Formate [cytosol] + Ubiquinone-8 [cytosol] -> 2 H+ [extracellular space] + CO2 [cytosol] + Ubiquinol-8 [cytosol]
   Genes: Photobacterium_phosphoreum_S20_bc16__testmultiplegenomes.RAST.CDS.1216 and (Photobacterium_phosphoreum_S20_bc16__testmultiplegenomes.RAST.CDS.4089 or Photobacterium_phosphoreum_S20_bc16__testmultiplegenomes.RAST.CDS.4090) and (Photobacterium_phosphoreum_S20_bc16__testmultiplegenomes.RAST.CDS.1214 or Photobacterium_phosphoreum_S20_bc16__testmultiplegenomes.RAST.CDS.1215) and (Photobacterium_phosphoreum_S20_bc16__testmultiplegenomes.RAST.CDS.1217 or Photobacterium_phosphoreum_S20_bc16__testmultiplegenomes.RAST.CDS.348)

145. TRANS RXN 213ce
   Oxalate [extracellular space] + Formate [cytosol] <-> Formate [extracellular space] + Oxalate [cytosol]
   Genes: Photobacterium_phosphoreum_S20_bc16__testmultiplegenomes.RAST.CDS.3043

146. TRANS RXN 141ce, EC 1.A.35.-.-
   Magnesium [cytosol] <-> Magnesium [extracellular space]
   Genes: Photobacterium_phosphoreum_S20_bc16__testmultiplegenomes.RAST.CDS.394 or Photobacterium_phosphoreum_S20_bc16__testmultiplegenomes.RAST.CDS.4149

147. Mg2 plus importing ATPase, EC 3.6.3.2, 7.2.2.m
   ATP [cytosol] + H2O [cytosol] + Magnesium [extracellular space] -> H+ [cytosol] + ADP [cytosol] + Phosphate [cytosol] + Magnesium [cytosol]
   Genes: unknown gene